Coenzyme metabolism > chlorophyll metabolism > chlorophyll catabolism > chlorophyll dephytylase (CLD)
Anthoceros agrestis, MapMan bin assignment (PLAZA 5.0)

Identifier: 7.13.2.2
Parent bin: Coenzyme metabolism > chlorophyll metabolism > chlorophyll catabolism

Genes assigned to this bin (2):
- AagrBONN_evm.TU.Sc2ySwM_228.3619
- AagrBONN_evm.TU.Sc2ySwM_344.3663
